Quorum sensing - Desulfomicrobium sp. ZS1
KEGG pathway desu02024
Organism: Desulfomicrobium sp. ZS1 (Prokaryotes > Bacteria > Thermodesulfobacteriota > Desulfomicrobium)
Genes are placed on KEGG's reference pathway by orthology. The organism may not use every step.
Class: Cellular Processes > Cellular community - prokaryotes

Quorum sensing (QS) is a regulatory system that allows bacteria to share information about cell density and adjust gene expression accordingly. All QS bacteria produce and release chemical signal molecules called autoinducers (AIs) that increase in concentration as a function of cell density. The most commonly studied AIs belong to one of the following three categories: acylated homoserine lactones, also referred to as AI-1, used by Gram-negative bacteria; peptide signals, used by Gram-positive bacteria; and AI-2, used by both Gram-negative and Gram-positive bacteria. QS can be divided into at least 4 steps: production of AIs by the bacterial cell; release of AIs, either actively or passively, into the surrounding environment; recognition of AIs by specific receptors; and leading to changes in gene regulation once they exceed a threshold concentration. The processes controlled by QS include virulence, competence, conjugation, antibiotic production, motility, sporulation, and biofilm formation.

Genes:
NLA06_14025: anthranilate synthase component I family protein [K01657; EC 4.1.3.27]
NLA06_14030: aminodeoxychorismate/anthranilate synthase component II [K01658; EC 4.1.3.27]
NLA06_11920: antibiotic biosynthesis monooxygenase [K11530; EC 5.3.1.32]
NLA06_04085: ABC transporter substrate-binding protein [K02055]
NLA06_04075: ABC transporter permease subunit [K02053]
NLA06_04080: ABC transporter permease subunit [K02054]
NLA06_01225: ABC transporter ATP-binding protein [K02052]
NLA06_04090: ABC transporter ATP-binding protein [K02052]
NLA06_01480: ABC transporter substrate-binding protein [K01999]
NLA06_03235: ABC transporter substrate-binding protein [K01999]
NLA06_05190: ABC transporter substrate-binding protein [K01999]
NLA06_05310: ABC transporter substrate-binding protein [K01999]
NLA06_06715: ABC transporter substrate-binding protein [K01999]
NLA06_07175: ABC transporter substrate-binding protein [K01999]
NLA06_10280: ABC transporter substrate-binding protein [K01999]
NLA06_12500: branched-chain amino acid ABC transporter substrate-binding protein [K01999]
NLA06_16030: branched-chain amino acid ABC transporter substrate-binding protein [K01999]
NLA06_01490: branched-chain amino acid ABC transporter permease [K01997]
NLA06_03240: branched-chain amino acid ABC transporter permease [K01997]
NLA06_05315: branched-chain amino acid ABC transporter permease [K01997]
NLA06_06690: branched-chain amino acid ABC transporter permease [K01997]
NLA06_07170: branched-chain amino acid ABC transporter permease [K01997]
NLA06_10285: branched-chain amino acid ABC transporter permease [K01997]
NLA06_12495: branched-chain amino acid ABC transporter permease LivH [K01997]
NLA06_16025: branched-chain amino acid ABC transporter permease [K01997]
NLA06_01485: branched-chain amino acid ABC transporter permease [K01998]
NLA06_03245: branched-chain amino acid ABC transporter permease [K01998]
NLA06_05320: branched-chain amino acid ABC transporter permease [K01998]
NLA06_06695: branched-chain amino acid ABC transporter permease [K01998]
NLA06_07165: branched-chain amino acid ABC transporter permease [K01998]
NLA06_10290: branched-chain amino acid ABC transporter permease [K01998]
NLA06_12490: branched-chain amino acid ABC transporter permease [K01998]
NLA06_16020: branched-chain amino acid ABC transporter permease [K01998]
NLA06_01500: ABC transporter ATP-binding protein [K01995]
NLA06_03250: ABC transporter ATP-binding protein [K01995]
NLA06_05325: ABC transporter ATP-binding protein [K01995]
NLA06_06700: ABC transporter ATP-binding protein [K01995]
NLA06_07160: ABC transporter ATP-binding protein [K01995]
NLA06_10295: ABC transporter ATP-binding protein [K01995]
NLA06_12485: ABC transporter ATP-binding protein [K01995]
NLA06_16015: ABC transporter ATP-binding protein [K01995]
NLA06_01475: ABC transporter ATP-binding protein [K01996]
NLA06_03255: ABC transporter ATP-binding protein [K01996]
NLA06_05330: ABC transporter ATP-binding protein [K01996]
NLA06_07155: ABC transporter ATP-binding protein [K01996]
NLA06_10300: ABC transporter ATP-binding protein [K01996]
NLA06_12480: ABC transporter ATP-binding protein [K01996]
NLA06_16010: ABC transporter ATP-binding protein [K01996]
NLA06_01495: AMP-binding protein [K01897; EC 6.2.1.3]
NLA06_05410: long-chain fatty acid--CoA ligase [K01897; EC 6.2.1.3]
NLA06_05800: long-chain fatty acid--CoA ligase [K01897; EC 6.2.1.3]
ribD (NLA06_00315): bifunctional diaminohydroxyphosphoribosylaminopyrimidine deaminase/5-amino-6-(5-phosphoribosylamino)uracil reductase RibD [K11752; EC 3.5.4.26, 1.1.1.193]
NLA06_10195: DMT family transporter [K09936]
NLA06_00515: efflux transporter outer membrane subunit [K18139]
NLA06_01185: efflux transporter outer membrane subunit [K18139]
NLA06_08960: ABC transporter substrate-binding protein [K02035]
NLA06_14545: ABC transporter substrate-binding protein [K02035]
NLA06_08965: ABC transporter permease [K02033]
NLA06_14550: ABC transporter permease [K02033]
NLA06_08970: ABC transporter permease [K02034]
NLA06_14555: ABC transporter permease subunit [K02034]
NLA06_08975: ABC transporter ATP-binding protein [K02031]
NLA06_14560: ABC transporter ATP-binding protein [K02031]
NLA06_08980: ATP-binding cassette domain-containing protein [K02032]
NLA06_14565: ABC transporter ATP-binding protein [K02032]
yidC (NLA06_15720): membrane protein insertase YidC [K03217]
secE (NLA06_13865): preprotein translocase subunit SecE [K03073]
secG (NLA06_04570): preprotein translocase subunit SecG [K03075]
secY (NLA06_13700): preprotein translocase subunit SecY [K03076]
yajC (NLA06_03580): preprotein translocase subunit YajC [K03210]
NLA06_07015: preprotein translocase subunit SecA [K03070; EC 7.4.2.8]
secA (NLA06_16480): preprotein translocase subunit SecA [K03070; EC 7.4.2.8]
ftsY (NLA06_10980): signal recognition particle-docking protein FtsY [K03110]
ffh (NLA06_16410): signal recognition particle protein [K03106; EC 3.6.5.4]
